Ubiquinone biosynthesis in Ascodesmis nigricans

Class: Cofactor biosynthesis. Proteins placed by automatic annotation (unreviewed entries).

Member: 2-methoxy-6-polyprenyl-1,4-benzoquinol methylase (EC 2.1.1.201). Genes: COQ5 (EX30DRAFT_313392, A0A4S2N6G8)
  a 2-methoxy-6-(all-trans-polyprenyl)benzene-1,4-diol + S-adenosyl-L-methionine = a 5-methoxy-2-methyl-3-(all-trans-polyprenyl)benzene-1,4-diol + S-adenosyl-L-homocysteine + H(+) [RHEA:28286]
Member: 3-demethylubiquinol 3-O-methyltransferase (EC 2.1.1.64); polyprenyldihydroxybenzoate methyltransferase (EC 2.1.1.114). Genes: COQ3 (EX30DRAFT_302717, A0A4S2N4X7)
  a 3-demethylubiquinol + S-adenosyl-L-methionine = a ubiquinol + S-adenosyl-L-homocysteine + H(+) [RHEA:44380]
  a 3-demethylubiquinone + S-adenosyl-L-methionine = a ubiquinone + S-adenosyl-L-homocysteine [RHEA:81215]
  a 3,4-dihydroxy-5-(all-trans-polyprenyl)benzoate + S-adenosyl-L-methionine = a 4-hydroxy-3-methoxy-5-(all-trans-polyprenyl)benzoate + S-adenosyl-L-homocysteine + H(+) [RHEA:44452]
Member: 4-hydroxy-3-methoxy-5-polyprenylbenzoate decarboxylase (EC 4.1.1.130). Genes: COQ4 (EX30DRAFT_339227, A0A4S2N1G9)
  a 4-hydroxy-3-methoxy-5-(all-trans-polyprenyl)benzoate + H(+) = a 2-methoxy-6-(all-trans-polyprenyl)phenol + CO2 [RHEA:81179]
Member: 4-hydroxy-3-polyprenylbenzoate 5-hydroxylase (EC 1.14.15.45); 2-methoxy-6-polyprenylphenol 4-hydroxylase (EC 1.14.15.46). Genes: COQ6 (EX30DRAFT_316239, A0A4S2N5J5)
  a 4-hydroxy-3-(all-trans-polyprenyl)benzoate + 2 reduced [2Fe-2S]-[ferredoxin] + O2 + 2 H(+) = a 3,4-dihydroxy-5-(all-trans-polyprenyl)benzoate + 2 oxidized [2Fe-2S]-[ferredoxin] + H2O [RHEA:81195]
  a 2-methoxy-6-(all-trans-polyprenyl)phenol + 2 reduced [2Fe-2S]-[ferredoxin] + O2 + 2 H(+) = a 2-methoxy-6-(all-trans-polyprenyl)benzene-1,4-diol + 2 oxidized [2Fe-2S]-[ferredoxin] + H2O [RHEA:81183]
Other members. Genes: EX30DRAFT_328527 (A0A4S2N115)
